# Carbohydrate metabolism > sorbitol metabolism > aldose 6-phosphate reductase

Organism: Aegilops tauschii
Source: MapMan bin assignment (PLAZA 5.0)

Genes assigned to this bin (1):
- AET6Gv20198000

Identifier: 3.5.1
Parent bin: Carbohydrate metabolism > sorbitol metabolism
